MapMan bin: Lipid metabolism > lipid trafficking > peroxisomal fatty acid transporter (PXA1)
Species: Cucumis sativus L.
Database: MapMan bin assignment (PLAZA 5.0)
Identifier: 5.8.4
Parent bin: Lipid metabolism > lipid trafficking

Genes assigned to this bin (1):
- CsaV3_4G008940
